# Peroxisome - Ornithorhynchus anatinus (platypus)
KEGG pathway oaa04146
Organism: Ornithorhynchus anatinus (platypus) (Eukaryotes > Animals > Mammals > Monotremata)
Derived from the reference map by orthology, which does not show that the pathway is active here.
Class: Cellular Processes > Transport and catabolism

Peroxisomes are essential organelles that play a key role in redox signalling and lipid homeostasis. They contribute to many crucial metabolic processes such as fatty acid oxidation, biosynthesis of ether lipids and free radical detoxification. The biogenesis of peroxisomes starts with the early peroxins PEX3, PEX16 and PEX19 and proceeds via several steps. The import of membrane proteins into peroxisomes needs PEX19 for recognition, targeting and insertion via docking at PEX3. Matrix proteins in the cytosol are recognized by peroxisomal targeting signals (PTS) and transported to the docking complex at the peroxisomal membrane. Peroxisomes' deficiencies lead to severe and often fatal inherited peroxisomal disorders (PD). PDs are usually classified in two groups. The first group is disorders of peroxisome biogenesis which include Zellweger syndrome, and the second group is single peroxisomal enzyme deficiencies.

Interactions and regulation (reference wiring, genes placed by orthology):
* PEX1 is linked to PEX6 (relation type not given).
* PEX6 is linked to PEX26 (relation type not given).
* PEX7 is linked to PEX5L (relation type not given).
* PEX5L is linked to PEX14 (relation type not given).
* PEX13 is linked to PEX14 (relation type not given).

Genes:
* PEX16 (100089350): peroxisomal membrane protein PEX16-like [K13335]
* PEX3 (100075798): peroxisomal biogenesis factor 3-like [K13336]
* PEX19 (100083694): peroxisomal biogenesis factor 19-like [K13337]
* ABCD3 (100080139): ATP-binding cassette, sub-family D (ALD), member 3 [K05677; EC 7.6.2.4]
* PEX1 (100091862): peroxisomal biogenesis factor 1 [K13338; EC 3.6.4.-]
* PEX6 (100077495): peroxisomal biogenesis factor 6 [K13339; EC 3.6.4.-]
* PEX26 (100075861): peroxisome assembly protein 26-like [K13340]
* PEX7 (100085906): peroxisomal targeting signal 2 receptor-like [K13341]
* PEX5L (100074644): PEX5-related protein-like [K13342]
* PEX14 (100079050): peroxisomal membrane protein PEX14-like [K13343]
* PEX13 (100081624): peroxisomal membrane protein PEX13-like [K13344]
* PEX12 (100080624): peroxisome assembly protein 12-like [K13345]
* PEX10 (100088192): peroxisome biogenesis factor 10-like [K13346; EC 2.3.2.27]
* PXMP2 (100080108): peroxisomal membrane protein 2-like [K13347]
* MPV17L2 (100080239): mpv17-like protein 2-like [K13348]
* MPV17L (100681252): mpv17-like protein-like [K13349]
* PXMP4 (100078481): peroxisomal membrane protein 4-like [K13350]
* PEX11A (100090616): peroxisomal membrane protein 11A-like [K13351]
* PEX11G (100091135): peroxisomal membrane protein 11C-like [K13353]
* SLC25A17 (100076774): peroxisomal membrane protein PMP34-like [K13354]
* HACL1 (100084023): 2-hydroxyacyl-CoA lyase 1-like [K12261; EC 4.1.2.63]
* AMACR (100077603): alpha-methylacyl-CoA racemase-like [K01796; EC 5.1.99.4]
* PHYH (100085334): phytanoyl-CoA dioxygenase [K00477; EC 1.14.11.18]
* ACOX1 (100083493): peroxisomal acyl-coenzyme A oxidase 1-like [K00232; EC 1.3.3.6]
* ACOX2 (100074731): peroxisomal acyl-coenzyme A oxidase 2-like [K10214; EC 1.17.99.3]
* 100074801: peroxisomal acyl-coenzyme A oxidase 2-like [K10214; EC 1.17.99.3]
* HSD17B4 (100081754): hydroxysteroid (17-beta) dehydrogenase 4 [K12405; EC 1.1.1.-, 4.2.1.107, 4.2.1.119]
* SCP2 (100084202): non-specific lipid-transfer protein-like [K08764; EC 2.3.1.176]
* 100087136: non-specific lipid-transfer protein-like [K08764; EC 2.3.1.176]
* EHHADH (100082172): enoyl-CoA, hydratase/3-hydroxyacyl CoA dehydrogenase [K07514; EC 4.2.1.17, 1.1.1.35, 5.3.3.8]
* ACAA1 (100090526): 3-ketoacyl-CoA thiolase A [K07513; EC 2.3.1.16]
* DECR2 (100078257): peroxisomal 2 [K13237; EC 1.3.1.124]
* ECH1 (100681370): delta(3 [K12663; EC 5.3.3.21]
* ABCD2 (100091377): ATP-binding cassette sub-family D member 2-like [K05676; EC 7.6.2.4]
* 100087502: ATP-binding cassette sub-family D member 4-like [K05678; EC 7.6.2.8]
* ABCD4 (100080064): ATP-binding cassette sub-family D member 4-like [K05678; EC 7.6.2.8]
* SLC27A2 (100075331): solute carrier family 27 (fatty acid transporter), member 2 [K08746; EC 6.2.1.-, 6.2.1.3]
* ACSL4 (100073630): acyl-CoA synthetase long-chain family member 4 [K01897; EC 6.2.1.3]
* ACSL5 (100082580): acyl-CoA synthetase long-chain family member 5 [K01897; EC 6.2.1.3]
* ACSL6 (100080087): acyl-CoA synthetase long-chain family member 6 [K01897; EC 6.2.1.3]
* ACSL3 (100081479): long-chain-fatty-acid--CoA ligase 3-like [K01897; EC 6.2.1.3]
* ACSL1 (100076360): acyl-CoA synthetase long-chain family member 1 [K01897; EC 6.2.1.3]
* PECR (100086606): peroxisomal trans-2-enoyl-CoA reductase-like [K07753; EC 1.3.1.38]
* ECI2 (100079137): enoyl-CoA delta isomerase 2 [K13239; EC 5.3.3.8]
* NUDT12 (100074267): peroxisomal NADH pyrophosphatase NUDT12-like [K03426; EC 3.6.1.22]
* NUDT19 (100077816): nucleoside diphosphate-linked moiety X motif 19 [K13355; EC 3.6.1.77]
* CROT (100077745): carnitine O-octanoyltransferase [K05940; EC 2.3.1.137]
* MLYCD (100077493): malonyl-CoA decarboxylase [K01578; EC 4.1.1.9]
* GNPAT (100085042): uncharacterized LOC100085042 [K00649; EC 2.3.1.42]
* AGPS (100084919): alkylglycerone phosphate synthase [K00803; EC 2.5.1.26]
* FAR1 (100076543): fatty acyl-CoA reductase 1-like [K13356; EC 1.2.1.84]
* MVK (100090013): mevalonate kinase-like [K00869; EC 2.7.1.36]
* AGXT (100080454): serine--pyruvate aminotransferase [K00830; EC 2.6.1.44, 2.6.1.45, 2.6.1.51]
* DAO (100082667): D-amino-acid oxidase-like [K00273; EC 1.4.3.3]
* DDO (100092192): D-aspartate oxidase-like [K00272; EC 1.4.3.1]
* IDH2 (100076051): isocitrate dehydrogenase 2 (NADP+), mitochondrial [K00031; EC 1.1.1.42]
* IDH1 (100080086): isocitrate dehydrogenase [NADP] cytoplasmic-like [K00031; EC 1.1.1.42]
* PAOX (100091298): peroxisomal N(1)-acetyl-spermine/spermidine oxidase-like [K00308; EC 1.5.3.13]
* PIPOX (100079754): peroxisomal sarcosine oxidase-like [K00306; EC 1.5.3.1, 1.5.3.7]
* 100082402: hydroxymethylglutaryl-CoA lyase [K01640; EC 4.1.3.4]
* HAO1 (100084125): hydroxyacid oxidase 1-like [K11517; EC 1.1.3.15]
* CAT (100076353): catalase-like [K03781; EC 1.11.1.6]
* PRDX5 (100083285): peroxiredoxin-5 [K11187; EC 1.11.1.24]
* SOD2 (100090175): superoxide dismutase [Mn] [K04564; EC 1.15.1.1]
* NOS2 (100075386): nitric oxide synthase 2, inducible [K13241; EC 1.14.13.39]
* PRDX1 (100076481): peroxiredoxin-1-like [K13279; EC 1.11.1.24]
* EPHX2 (100093187): epoxide hydrolase 2-like [K08726; EC 3.3.2.10, 3.1.3.76]
* GSTK1 (100075063): glutathione S-transferase kappa 1-like [K13299; EC 2.5.1.18]
* 100078370: xanthine dehydrogenase/oxidase-like [K00106; EC 1.17.1.4, 1.17.3.2]
* 100092951: dehydrogenase/reductase SDR family member 4-like [K11147; EC 1.1.-.-]

Related pathways:
* Fatty acid degradation; Primary bile acid biosynthesis; Purine metabolism; Glycerophospholipid metabolism; Ether lipid metabolism; Retinol metabolism; Terpenoid backbone biosynthesis; PPAR signaling pathway
